Pinene, camphor and geraniol degradation - Magnetospira sp. QH-2
KEGG pathway magq00907
Organism: Magnetospira sp. QH-2 (Prokaryotes > Bacteria > Alphaproteobacteria > Magnetospira)
The steps and any description are KEGG's general ones. This genome's genes are matched to them by orthology.
Class: Metabolism > Metabolism of terpenoids and polyketides

## Reactions
* 7-Methyl-3-oxo-6-octenoyl-CoA => 5-Methylhex-4-enoyl-CoA. 7-Methyl-3-oxo-6-octenoyl-CoA + CoA <=> 5-Methylhex-4-enoyl-CoA + Acetyl-CoA (R08091, EC 2.3.1.16). Catalysed by acetyl-CoA acyltransferase: fadA (MGMAQ_1326).
* (2E)-5-Methylhexa-2,4-dienoyl-CoA => 3-Hydroxy-5-methylhex-4-enoyl-CoA. (2E)-5-Methylhexa-2,4-dienoyl-CoA + H2O <=> 3-Hydroxy-5-methylhex-4-enoyl-CoA (R08093, EC 4.2.1.17). Catalysed by enoyl-CoA hydratase: MGMAQ_3940.
* 5-Methyl-3-oxo-4-hexenoyl-CoA => 3-Methylcrotonyl-CoA. 5-Methyl-3-oxo-4-hexenoyl-CoA + CoA <=> 3-Methylcrotonyl-CoA + Acetyl-CoA (R08095, EC 2.3.1.16). Catalysed by acetyl-CoA acyltransferase: fadA.
* cis-2-Methyl-5-isopropylhexa-2,5-dienoyl-CoA => 3-Hydroxy-2,6-dimethyl-5-methylene-heptanoyl-CoA. cis-2-Methyl-5-isopropylhexa-2,5-dienoyl-CoA + H2O <=> 3-Hydroxy-2,6-dimethyl-5-methylene-heptanoyl-CoA (R06411, EC 4.2.1.17). Catalysed by enoyl-CoA hydratase: MGMAQ_3940.
* trans-2-Methyl-5-isopropylhexa-2,5-dienoyl-CoA => 3-Hydroxy-2,6-dimethyl-5-methylene-heptanoyl-CoA. trans-2-Methyl-5-isopropylhexa-2,5-dienoyl-CoA + H2O <=> 3-Hydroxy-2,6-dimethyl-5-methylene-heptanoyl-CoA (R06412, EC 4.2.1.17). Catalysed by enoyl-CoA hydratase: MGMAQ_3940.
